A KEGG organism pathway
Organism: Pectobacterium versatile (Prokaryotes > Bacteria > Enterobacteria > Pectobacterium)
Projected from a reference pathway through KEGG orthologs, so not all of it need apply to this organism.

Reaction sequence 1 (genes listed for only part of it)
Step 1: Pyruvate => (R)-2-Methylmalate. Reaction R07399. No gene is listed for this step.
Step 2: (R)-2-Methylmalate <=> 2-Methylmaleate. (R)-2-Methylmalate <=> 2-Methylmaleate + H2O (R03896, EC 4.2.1.35). Catalysed by 3-isopropylmalate/(R)-2-methylmalate dehydratase large subunit: leuC (OA04_38760); 3-isopropylmalate/(R)-2-methylmalate dehydratase small subunit: leuD (OA04_38770).
Step 3: 2-Methylmaleate <=> D-erythro-3-Methylmalate. 2-Methylmaleate + H2O <=> D-erythro-3-Methylmalate (R03898, EC 4.2.1.35). Catalysed by 3-isopropylmalate/(R)-2-methylmalate dehydratase large subunit: leuC; 3-isopropylmalate/(R)-2-methylmalate dehydratase small subunit: leuD.
Step 4: D-erythro-3-Methylmalate <=> 2-Oxobutanoate. 2-Oxobutanoate + CO2 + NADH + H+ <=> D-erythro-3-Methylmalate + NAD+ (R00994, EC 1.1.1.85). Catalysed by 3-isopropylmalate dehydrogenase: leuB (OA04_38750).

Further reactions
  Pyruvate => (S)-2-Acetolactate. (S)-2-Acetolactate + CO2 <=> 2 Pyruvate (R00226, EC 2.2.1.6). Catalysed by acetolactate synthase I/II/III large subunit: OA04_05200, budB (OA04_07190), ilvI (OA04_38710), ilvB (OA04_38920), ilvG (OA04_43020); acetolactate synthase I/III small subunit: ilvH (OA04_38700), ilvN (OA04_38930); acetolactate synthase II small subunit: ilvM (OA04_43010).
  (S)-2-Acetolactate => (R)-Acetoin. (S)-2-Acetolactate <=> (R)-Acetoin + CO2 (R02948, EC 4.1.1.5). Catalysed by acetolactate decarboxylase: budA (OA04_07180).
  Itaconate <=> Itaconyl-CoA. ATP + Itaconate + CoA <=> ADP + Orthophosphate + Itaconyl-CoA (R02404, EC 6.2.1.5). Catalysed by succinyl-CoA synthetase alpha subunit: sucD (OA04_14410); succinyl-CoA synthetase beta subunit: sucC (OA04_14400).

Name of this pathway: C5-Branched dibasic acid metabolism - Pectobacterium versatile
KEGG pathway pvz00660
Class: Metabolism > Carbohydrate metabolism
